Glutathione metabolism in Pseudarthrobacter enclensis

Class: Sulfur metabolism. Proteins placed by automatic annotation (unreviewed entries).

Member: glutathione gamma-glutamate hydrolase (EC 3.4.19.13); gamma-glutamyltransferase (EC 2.3.2.2). Genes: AS031_17060 (A0A0V8I7L2)
  glutathione + H2O = L-cysteinylglycine + L-glutamate [RHEA:28807]
  an N-terminal (5-L-glutamyl)-[peptide] + an alpha-amino acid = 5-L-glutamyl amino acid + an N-terminal L-alpha-aminoacyl-[peptide] [RHEA:23904]
  an S-substituted glutathione + H2O = an S-substituted L-cysteinylglycine + L-glutamate [RHEA:59468]
